A KEGG organism pathway
Organism: Moraxella bovis (Prokaryotes > Bacteria > other Gammaproteobacteria > Moraxella)
Derived from the reference map by orthology, which does not show that the pathway is active here.

Reactions
  D-Glucose 1-phosphate => UDP-glucose. UTP + D-Glucose 1-phosphate <=> Diphosphate + UDP-glucose (R00289, EC 2.7.7.9). Catalysed by UTP--glucose-1-phosphate uridylyltransferase: DQF64_00710.
  D-Glucose 6-phosphate <=> D-Fructose 6-phosphate (R00771, EC 5.3.1.9). Catalysed by glucose-6-phosphate isomerase: DQF64_00715.

This pathway is Starch and sucrose metabolism - Moraxella bovis.
KEGG pathway mboi00500
Class: Metabolism > Carbohydrate metabolism
